Protein lipoylation via endogenous pathway in Herbihabitans rhizosphaerae

Class: Protein modification. Proteins placed by automatic annotation (unreviewed entries).

Sub-pathway: protein N(6)-(lipoyl)lysine from octanoyl-[acyl-carrier-protein]
Step 1 of 2: lipoyl(octanoyl) transferase (EC 2.3.1.181). Genes: lipB (EV193_10461, A0A4Q7KRY6)
  octanoyl-[ACP] + L-lysyl-[protein] = N(6)-octanoyl-L-lysyl-[protein] + holo-[ACP] + H(+) [RHEA:17665]
Step 2 of 2: lipoyl synthase (EC 2.8.1.8). Genes: lipA (EV193_10457, A0A4Q7KR13)
  [[Fe-S] cluster scaffold protein carrying a second [4Fe-4S](2+) cluster] + N(6)-octanoyl-L-lysyl-[protein] + 2 oxidized [2Fe-2S]-[ferredoxin] + 2 S-adenosyl-L-methionine + 4 H(+) = [[Fe-S] cluster scaffold protein] + N(6)-[(R)-dihydrolipoyl]-L-lysyl-[protein] + 4 Fe(3+) + 2 hydrogen sulfide + 2 5'-deoxyadenosine + 2 L-methionine + 2 reduced [2Fe-2S]-[ferredoxin] [RHEA:16585]
